DNA replication - Streptococcus ilei I-P16
KEGG pathway sip03030
Organism: Streptococcus ilei I-P16 (Prokaryotes > Bacteria > Bacilli > Streptococcus)
The steps and any description are KEGG's general ones. This genome's genes are matched to them by orthology.
Class: Genetic Information Processing > Replication and repair

A complex network of interacting proteins and enzymes is required for DNA replication. Generally, DNA replication follows a multistep enzymatic pathway. At the DNA replication fork, a DNA helicase (DnaB or MCM complex) precedes the DNA synthetic machinery and unwinds the duplex parental DNA in cooperation with the SSB or RPA. On the leading strand, replication occurs continuously in a 5 to 3 direction, whereas on the lagging strand, DNA replication occurs discontinuously by synthesis and joining of short Okazaki fragments. In prokaryotes, the leading strand replication apparatus consists of a DNA polymerase (pol III core), a sliding clamp (beta), and a clamp loader (gamma delta complex). The DNA primase (DnaG) is needed to form RNA primers. Normally, during replication of the lagging-strand DNA template, an RNA primer is removed either by an RNase H or by the 5 to 3 exonuclease activity of DNA pol I, and the DNA ligase joins the Okazaki fragments. In eukaryotes, three DNA polymerases (alpha, delta, and epsilon) have been identified. DNA primase forms a permanent complex with DNA polymerase alpha. PCNA and RFC function as a clamp and a clamp loader. FEN 1 and RNase H1 remove the RNA from the Okazaki fragments and DNA ligase I joins the DNA.

Genes
* N597_07985: DNA polymerase III subunit epsilon [K02342; EC 2.7.7.7]
* dnaE (N597_02995): DNA polymerase III subunit alpha [K02337; EC 2.7.7.7]
* N597_00795: DNA polymerase III PolC [K03763; EC 2.7.7.7]
* N597_03165: DNA polymerase III subunit gamma/tau [K02343; EC 2.7.7.7]
* N597_06600: DNA polymerase III subunit delta' [K02341; EC 2.7.7.7]
* N597_02580: DNA polymerase III subunit delta [K02340; EC 2.7.7.7]
* N597_09145: DNA polymerase III subunit beta [K02338; EC 2.7.7.7]
* N597_08980: DNA helicase [K02314; EC 5.6.2.3]
* N597_02965: DNA primase [K02316; EC 2.7.7.101]
* N597_00345: single-stranded DNA-binding protein [K03111]
* N597_07340: single-stranded DNA-binding protein [K03111]
* N597_04080: ribonuclease HII [K03470; EC 3.1.26.4]
* N597_07890: ribonuclease HIII [K03471; EC 3.1.26.4]
* N597_09795: DNA polymerase I [K02335; EC 2.7.7.7]
* N597_05385: DNA ligase LigA [K01972; EC 6.5.1.2]
